A KEGG organism pathway
Organism: Spiroplasma citri (Prokaryotes > Bacteria > Mycoplasmatota > Spiroplasma)
The steps and any description are KEGG's general ones. This genome's genes are matched to them by orthology.

Reactions
  D-Glucose 1-phosphate <=> D-Glucose 6-phosphate (R08639, EC 5.4.2.2). Catalysed by phosphoglucomutase: manB (SCITRI_00404).
  D-Glucose => D-Glucose 6-phosphate. ATP + D-Glucose <=> ADP + D-Glucose 6-phosphate (R00299, EC 2.7.1.2). Catalysed by glucokinase: glk (SCITRI_00126).
  D-Glucose 6-phosphate <=> D-Fructose 6-phosphate (R00771, EC 5.3.1.9). Catalysed by glucose-6-phosphate isomerase: gpi (SCITRI_00316).
  alpha,alpha'-Trehalose 6-phosphate => D-Glucose + D-Glucose 6-phosphate. H2O + alpha,alpha'-Trehalose 6-phosphate <=> D-Glucose + D-Glucose 6-phosphate (R00837, EC 3.2.1.93). Catalysed by trehalose-6-phosphate hydrolase: SCITRI_00467.
  alpha,alpha-Trehalose => alpha,alpha'-Trehalose 6-phosphate. alpha,alpha-Trehalose + Protein N(pi)-phospho-L-histidine <=> alpha,alpha'-Trehalose 6-phosphate + Protein histidine (R02780, EC 2.7.1.201). Catalysed by sugar PTS system EIIA component: crr (SCITRI_001785); trehalose PTS system EIIBC or EIIBCA component: treP (SCITRI_00466).
  Cellobiose => 6-Phospho-beta-D-glucosyl-(1,4)-D-glucose. Protein N(pi)-phospho-L-histidine + Cellobiose <=> Protein histidine + 6-Phospho-beta-D-glucosyl-(1,4)-D-glucose (R11172, EC 2.7.1.205). Catalysed by cellobiose PTS system EIIA component: celC (SCITRI_001353), SCITRI_00127; cellobiose PTS system EIIB component: SCITRI_001716.
  Maltose => Maltose 6'-phosphate. Protein N(pi)-phospho-L-histidine + Maltose <=> Protein histidine + Maltose 6'-phosphate (R04111, EC 2.7.1.208). Catalysed by sugar PTS system EIIA component: crr.

Name of this pathway: Starch and sucrose metabolism - Spiroplasma citri
KEGG pathway sck00500
Class: Metabolism > Carbohydrate metabolism
